Organism: Zea mays
Source: MapMan bin assignment (MapMan store resource 537)

Citrate shuttle (23):
LOC100286036, LOC100381760, LOC103648465, LOC100274318, Zm00001d019330, LOC100286114, LOC100284598, LOC100500990, LOC100280767, LOC103635086, Zm00001d050894, LOC542233, LOC100273868, LOC100282948, LOC542696, Zm00001d031177, LOC542598, Zm00001d018888, LOC109939197, LOC100281867, LOC542209, LOC542331, LOC103635691

Acetyl-CoA generation (18):
- LOC100285796 (dihydrolipoyllysine-residue acetyltransferase component of pyruvatedehydrogenase complex)
- LOC100272834 (Pyruvate dehydrogenase E1 component subunit alpha-3 chloroplastic)
- LOC100273990 (uncharacterized LOC100273990)
- LOC606466 (Pyruvate kinase)
- LOC100272519 (uncharacterized LOC100272519)
- LOC100282233 (uncharacterized LOC100282233)
- LOC103647398 (malonyl-CoA decarboxylase, mitochondrial)
- LOC100272951 (uncharacterized LOC100272951)
- LOC103644177 (pyruvate kinase isozyme A, chloroplastic)
- LOC100193244 (uncharacterized LOC100193244)
- LOC103646525 (acetyl-coenzyme A synthetase, chloroplastic/glyoxysomal)
- LOC100383599 (uncharacterized LOC100383599)
- LOC100284103 (pyruvate dehydrogenase E1 component subunit beta)
- LOC100274483 (dihydrolipoamide acetyl transferase)
- LOC100272999 (Pyruvate kinase)
- LOC100279194 (uncharacterized LOC100279194)
- LOC100192900 (uncharacterized LOC100192900)
- LOC100279373 (uncharacterized LOC100279373)

Acetyl-CoA carboxylation (3):
- LOC100037775 (acetyl-CoA carboxylase 2)
- LOC100193636 (uncharacterized LOC100193636)
- LOC542319 (acetyl-coenzyme A carboxylase)

Plastidial synthase (ptFAS) system (29):
LOC100126886 LOC100191192 LOC100192829 LOC100193006 LOC100193451 LOC100193519 LOC100272980 LOC100273168 LOC100273566 LOC100274506 LOC100279707 LOC100279917 LOC100280304 LOC100280455 LOC100280714 LOC100280787 LOC100281026 LOC100281497 LOC100283232 LOC100284340 LOC100284652 LOC100284999 LOC100304167 LOC100383498 LOC103157010
LOC103638097 LOC103642714 LOC103644323 LOC103644954

Mitochondrial synthase (mtFAS) system (12):
Zm00001d047706, LOC100501714, Zm00001d004426, LOC100286300, LOC100280460, LOC100282439, LOC100274137, LOC100283964, LOC100192899, LOC100283105, LOC100381995, LOC100282353

Endoplasmic reticulum-localized elongase (FAE) system (43):
- LOC100191179 (uncharacterized LOC100191179)
- LOC100191595 (3-ketoacyl-CoA synthase)
- LOC100191621 (uncharacterized LOC100191621)
- LOC100191738 (3-ketoacyl-CoA synthase)
- LOC100191907 (uncharacterized LOC100191907)
- LOC100272813 (3-ketoacyl-CoA synthase)
- LOC100279934 (3-ketoacyl-CoA synthase 5)
- LOC100281769 (acyltransferase)
- LOC100281789 (acyltransferase)
- LOC100281858 (uncharacterized LOC100281858)
- LOC100281878 (acyltransferase)
- LOC100282655
- LOC100283031 (uncharacterized LOC100283031)
- LOC100283095 (uncharacterized LOC100283095)
- LOC100284318 (uncharacterized LOC100284318)
- LOC100284954 (uncharacterized LOC100284954)
- LOC100285225
- LOC100285592 (uncharacterized LOC100285592)
- LOC100286138 (acyltransferase)
- LOC100286157 (uncharacterized LOC100286157)
- LOC100382314 (3-ketoacyl-CoA synthase)
- LOC100382638 (uncharacterized LOC100382638)
- LOC100383128 (uncharacterized LOC100383128)
- LOC100501504 (uncharacterized LOC100501504)
- LOC100501899 (3-ketoacyl-CoA synthase)
- LOC103626218 (probable 3-ketoacyl-CoA synthase 20)
- LOC103630762 (3-ketoacyl-CoA synthase 11)
- LOC103631752 (3-ketoacyl-CoA synthase 19-like)
- LOC103633519 (3-ketoacyl-CoA synthase 1)
- LOC103634953 (very-long-chain 3-oxoacyl-CoA reductase-like protein At1g24470)
- LOC103638222 (3-ketoacyl-CoA synthase 5)
- LOC103638302 (very-long-chain 3-oxoacyl-CoA reductase-like protein At1g24470)
- LOC103639429 (3-ketoacyl-CoA synthase 6-like)
- LOC103640425 (3-ketoacyl-CoA synthase 10)
- LOC103643861 (elongation of fatty acids protein 3-like)
- LOC103645956 (uncharacterized LOC103645956)
- LOC103653730 (very-long-chain 3-oxoacyl-CoA reductase 1-like)
- LOC103655094 (3-ketoacyl-CoA synthase 2)
- LOC109944360 (elongation of fatty acids protein 3-like)
- LOC111921942 (PAS2)
- LOC542018
- LOC542359 (glossy 8)
- Zm00001d015874

Desaturation (38):
LOC100101547, LOC100126901, LOC100191328, LOC100191335, LOC100191672, LOC100192652, LOC100194244, LOC100216924, LOC100272745, LOC100272754, LOC100273207, LOC100273826, LOC100273958, LOC100281245, LOC100282744, LOC100283566, LOC100283843, LOC100284715, LOC100284776, LOC100284973, LOC100381639, LOC100381910, LOC100382139, LOC100383035, LOC103625878,
LOC103627487, LOC103631986, LOC103638337, LOC103640919, LOC103641109, LOC103644592, LOC109943508, LOC109943550, LOC542222, Zm00001d000016, Zm00001d023247, Zm00001d025262, Zm00001d035685

Transport (22):
LOC100502226, Zm00001d041997, LOC100193823, LOC103632000, LOC100273380, Zm00001d007235, LOC103643314, LOC109943804, Zm00001d037138, Zm00001d049001, Zm00001d033903, Zm00001d031990, Zm00001d007163, LOC103638196, LOC100383831, Zm00001d036684, LOC100276307, LOC100284787, Zm00001d035128, LOC103643605, LOC103632980, LOC100278097

Degradation (46):
- LOC100192501 (acetyl-CoA C-acyltransferase-like protein)
- LOC100192936 (delta3,5-delta2,4-dienoyl-CoA isomerase)
- LOC100193491 (uncharacterized LOC100193491)
- LOC100194355 (uncharacterized LOC100194355)
- LOC100216599 (aconitase1)
- LOC100272552 (uncharacterized LOC100272552)
- LOC100274263 (uncharacterized LOC100274263)
- LOC100275174 (uncharacterized LOC100275174)
- LOC100281040 (aconitase 2)
- LOC100281089 (uncharacterized LOC100281089)
- LOC100281538 (AMP-binding protein)
- LOC100281546 (AMP-binding protein)
- LOC100281695 (uncharacterized LOC100281695)
- LOC100282107 (glutaryl-CoA dehydrogenase)
- LOC100282134 (malate dehydrogenase, glyoxysomal)
- LOC100283936 (uncharacterized LOC100283936)
- LOC100284027 (carnitine racemase/ catalytic)
- LOC100285527 (carnitine racemase like protein)
- LOC100285661 (acyl-coenzyme A oxidase 2)
- LOC100285945
- LOC100304277 (Aconitate hydratase 1)
- LOC100304315 (aconitase3)
- LOC100502333 (uncharacterized LOC100502333)
- LOC100502341 (Acyl-acyl carrier protein thioesterase ATL3 chloroplastic)
- LOC101027254
- LOC103504713 (peroxisomal 2,4-dienoyl-CoA reductase-like)
- LOC103627510 (Acyl-acyl carrier protein thioesterase ATL3 chloroplastic)
- LOC103627511 (acyl-acyl carrier protein thioesterase ATL4, chloroplastic)
- LOC103630229
- LOC103632730 (putative aconitate hydratase, cytoplasmic)
- LOC103632916 (enoyl-CoA hydratase 2, peroxisomal)
- LOC103633156 (enoyl-CoA hydratase 2, peroxisomal)
- LOC103633249 (isocitrate lyase)
- LOC103646099 (acyl-acyl carrier protein thioesterase ATL4, chloroplastic)
- LOC103646899 (putative aconitate hydratase, cytoplasmic)
- LOC103647708 (putative aconitate hydratase, cytoplasmic)
- LOC103652794 (acyl-coenzyme A oxidase 2, peroxisomal)
- LOC103654691
- LOC103655866 (acyl-coenzyme A oxidase 2, peroxisomal-like)
- LOC109942761 (enoyl-CoA hydratase 2, peroxisomal)
- LOC118476621 (enoyl-CoA delta isomerase 2, peroxisomal-like)
- LOC542252 (malate synthase 1)
- Zm00001d002728
- Zm00001d003744
- Zm00001d032214
- Zm00001d053054

MapMan bin: Lipid metabolism > fatty acid metabolism
Identifier: 5.1
Parent bin: Lipid metabolism
Child terms with annotated genes: Lipid metabolism > fatty acid metabolism > citrate shuttle (23); Lipid metabolism > fatty acid metabolism > acetyl-CoA generation (18); Lipid metabolism > fatty acid metabolism > acetyl-CoA carboxylation (3); Lipid metabolism > fatty acid metabolism > plastidial fatty acid synthase (ptFAS) system (29); Lipid metabolism > fatty acid metabolism > mitochondrial fatty acid synthase (mtFAS) system (12); Lipid metabolism > fatty acid metabolism > endoplasmic reticulum-localized fatty acid elongase (FAE) system (43); Lipid metabolism > fatty acid metabolism > fatty acid desaturation (38); Lipid metabolism > fatty acid metabolism > fatty acid transport (22); Lipid metabolism > fatty acid metabolism > fatty acid degradation (46)
